Protein modification > acetylation > NatC N-terminal acetylase complex > auxiliary component NAA35
Quercus lobata, MapMan bin assignment (PLAZA 5.0)

Identifier: 18.2.3.2
Parent bin: Protein modification > acetylation > NatC N-terminal acetylase complex

Genes assigned to this bin (1):
- MAK10 (MAK10 homolog)
